Organism: Citrus clementina
Source: MapMan bin assignment (PLAZA 5.0)

Genes assigned to this bin (4):
- LOC18044128 (probable nucleoredoxin 1)
- Ciclev10010213m.g
- LOC18055447 (probable nucleoredoxin 1)
- LOC18040987 (probable nucleoredoxin 2)

MapMan bin: Redox homeostasis > thiol-based redox regulation > thioredoxin activities > nucleoredoxin
Identifier: 10.4.3.8
Parent bin: Redox homeostasis > thiol-based redox regulation > thioredoxin activities
